# Enzyme classification > EC_4 lyases > EC_4.3 carbon-nitrogen lyase

Organism: Coffea canephora
Source: MapMan bin assignment (PLAZA 5.0)

Genes assigned to this bin (33):
Cc00_g02190, Cc00_g15900, Cc00_g15920, Cc00_g21990, Cc00_g26550, Cc00_g26560, Cc00_g26810, Cc00_g31820, Cc00_g35210, Cc01_g03400, Cc02_g23640, Cc02_g28370, Cc02_g28390, Cc02_g28400, Cc02_g28420, Cc02_g30750, Cc02_g30780, Cc04_g07870, Cc04_g07880, Cc04_g07890, Cc04_g07900, Cc04_g09850, Cc04_g12220, Cc04_g13990, Cc04_g16960,
Cc05_g04400, Cc06_g12300, Cc06_g18930, Cc06_g18940, Cc06_g18950, Cc07_g11610, Cc07_g11620, Cc08_g04740

Identifier: 50.4.3
Parent bin: Enzyme classification > EC_4 lyases
